A KEGG organism pathway
Organism: Paracoccus homiensis (Prokaryotes > Bacteria > Alphaproteobacteria > Paracoccus)
The steps and any description are KEGG's general ones. This genome's genes are matched to them by orthology.
Only part of this genome's gene assignments is listed here.

Reaction sequence 1:
1) GTP => Formamidopyrimidine nucleoside triphosphate. GTP + H2O <=> Formamidopyrimidine nucleoside triphosphate (R00428, EC 3.5.4.16). Catalysed by GTP cyclohydrolase IB: folE2 (ACLISE_02305).
2) Formamidopyrimidine nucleoside triphosphate => 2,5-Diaminopyrimidine nucleoside triphosphate. Formamidopyrimidine nucleoside triphosphate + H2O <=> 2,5-Diaminopyrimidine nucleoside triphosphate + Formate (R05046, EC 3.5.4.16). Catalysed by GTP cyclohydrolase IB: folE2.
3) 2,5-Diaminopyrimidine nucleoside triphosphate <=> 2,5-Diamino-6-(5'-triphosphoryl-3',4'-trihydroxy-2'-oxopentyl)-amino-4-oxopyrimidine (R05048, EC 3.5.4.16). Catalysed by GTP cyclohydrolase IB: folE2.
4) 2,5-Diamino-6-(5'-triphosphoryl-3',4'-trihydroxy-2'-oxopentyl)-amino-4-oxopyrimidine => 7,8-Dihydroneopterin 3'-triphosphate. 7,8-Dihydroneopterin 3'-triphosphate + H2O <=> 2,5-Diamino-6-(5'-triphosphoryl-3',4'-trihydroxy-2'-oxopentyl)-amino-4-oxopyrimidine (R04639, EC 3.5.4.16). Catalysed by GTP cyclohydrolase IB: folE2.
5) 7,8-Dihydroneopterin 3'-triphosphate => 6-Carboxy-5,6,7,8-tetrahydropterin. 7,8-Dihydroneopterin 3'-triphosphate + H2O <=> 6-Carboxy-5,6,7,8-tetrahydropterin + Acetaldehyde + Triphosphate (R09959, EC 4.1.2.50). Catalysed by 6-pyruvoyltetrahydropterin/6-carboxytetrahydropterin synthase: queD (ACLISE_09860).
6) 6-Carboxy-5,6,7,8-tetrahydropterin => 7-Carboxy-7-carbaguanine. 6-Carboxy-5,6,7,8-tetrahydropterin <=> 7-Carboxy-7-carbaguanine + Ammonia (R10002, EC 4.3.99.3). Catalysed by 7-carboxy-7-deazaguanine synthase: queE (ACLISE_09865).
7) 7-Carboxy-7-carbaguanine => 7-Cyano-7-carbaguanine. 2 ATP + Ammonia + 7-Carboxy-7-carbaguanine <=> 2 AMP + 2 Diphosphate + 7-Cyano-7-carbaguanine (R09978, EC 6.3.4.20). Catalysed by 7-cyano-7-deazaguanine synthase: queC (ACLISE_09855).
8) 7-Cyano-7-carbaguanine => 7-Aminomethyl-7-carbaguanine. 7-Aminomethyl-7-carbaguanine + 2 NADP+ <=> 7-Cyano-7-carbaguanine + 2 NADPH + 2 H+ (R07605, EC 1.7.1.13). Catalysed by 7-cyano-7-deazaguanine reductase: queF (ACLISE_10805).

Further reactions:
  6-(Hydroxymethyl)-7,8-dihydropterin => 6-Hydroxymethyl-7,8-dihydropterin diphosphate. ATP + 6-(Hydroxymethyl)-7,8-dihydropterin <=> AMP + 6-Hydroxymethyl-7,8-dihydropterin diphosphate (R03503, EC 2.7.6.3). Catalysed by 2-amino-4-hydroxy-6-hydroxymethyldihydropteridine diphosphokinase: folK (ACLISE_10860).
  6-(Hydroxymethyl)-7,8-dihydropterin => Dihydropteroate. 6-(Hydroxymethyl)-7,8-dihydropterin + 4-Aminobenzoate <=> Dihydropteroate + H2O (R03066, EC 2.5.1.15). Catalysed by dihydropteroate synthase: folP (ACLISE_07450).
  6-Hydroxymethyl-7,8-dihydropterin diphosphate => Dihydropteroate. 6-Hydroxymethyl-7,8-dihydropterin diphosphate + 4-Aminobenzoate <=> Diphosphate + Dihydropteroate (R03067, EC 2.5.1.15). Catalysed by dihydropteroate synthase: folP.
  GTP => 2,5-Diamino-6-(5-phospho-D-ribosylamino)pyrimidin-4(3H)-one. GTP + 4 H2O <=> Formate + 2,5-Diamino-6-(5-phospho-D-ribosylamino)pyrimidin-4(3H)-one + 2 Orthophosphate (R00425, EC 3.5.4.25). Catalysed by GTP cyclohydrolase II: ribA (ACLISE_13080); 3,4-dihydroxy 2-butanone 4-phosphate synthase / GTP cyclohydrolase II: ribB (ACLISE_06665).
  7,8-Dihydroneopterin 3'-triphosphate => 6-Pyruvoyltetrahydropterin. 7,8-Dihydroneopterin 3'-triphosphate <=> 6-Pyruvoyltetrahydropterin + Triphosphate (R04286, EC 4.2.3.12). Catalysed by 6-pyruvoyltetrahydropterin/6-carboxytetrahydropterin synthase: queD.
  GTP => (8S)-3',8-Cyclo-7,8-dihydroguanosine 5'-triphosphate. GTP + S-Adenosyl-L-methionine + Reduced acceptor <=> (8S)-3',8-Cyclo-7,8-dihydroguanosine 5'-triphosphate + 5'-Deoxyadenosine + L-Methionine + Acceptor (R09394, EC 4.1.99.22). Catalysed by GTP 3',8-cyclase: moaA (ACLISE_07525).
  (8S)-3',8-Cyclo-7,8-dihydroguanosine 5'-triphosphate => Precursor Z. (8S)-3',8-Cyclo-7,8-dihydroguanosine 5'-triphosphate + H2O <=> Precursor Z + Diphosphate (R11372, EC 4.6.1.17). Catalysed by cyclic pyranopterin monophosphate synthase: moaC (ACLISE_06845).
  Molybdopterin => Adenylated molybdopterin. ATP + Molybdopterin <=> Diphosphate + Adenylated molybdopterin (R09726, EC 2.7.7.75). Catalysed by molybdopterin adenylyltransferase: mog (ACLISE_08400).
  Molybdoenzyme molybdenum cofactor => Cytidylyl molybdenum cofactor. Molybdoenzyme molybdenum cofactor + CTP <=> Cytidylyl molybdenum cofactor + Diphosphate (R11582, EC 2.7.7.76). Catalysed by molybdenum cofactor cytidylyltransferase: ACLISE_09215.

Name of this pathway: Folate biosynthesis - Paracoccus homiensis
KEGG pathway phoi00790
Class: Metabolism > Metabolism of cofactors and vitamins

Modules complete in this genome:
  PreQ1 biosynthesis, GTP => 7-Aminomethyl-7-deazaguanine (M00988)
